Regulation of expression of SLITs and ROBOs

Organism: Bos taurus
Source: Reactome R-BTA-9010553

Inferred computationally, by protein orthology, from the curated human pathway; names of forms and residue numbers follow that pathway's proteins.

References, PMID: 27819291, 25242263, 19258013, 22457488, 20696379, 19706539, 23217742, 21729787, 18547144, 24012004, 20071533, 18701067

Part of: Signaling by ROBO receptors

Steps (the source gives no order):

Step 1. USP33 deubiquitinates ROBO1
Inputs: PolyUb-ROBO1 [plasma membrane] + H2O [cytosol]
Outputs: ROBO1 [plasma membrane] + 3 ubiquitin [cytosol]
Catalyst: USP33 [cytosol], cysteine-type deubiquitinase activity (EC 3.4.19.12)
Where:
  PolyUb-ROBO1: with ubiquitinylated lysine
  ubiquitin = any of UBB(1-76), UBA52(1-76), RPS27A(1-76), UBC(1-76)
References, PMID: 25242263, 19706539

Step 2. SLIT2 binds Dystroglycan
Inputs: Dystroglycan [plasma membrane] + SLIT2 [extracellular region]
Outputs: SLIT2:Dystroglycan [plasma membrane]
Where:
  Dystroglycan = complex of DAG1(654-895), DAG1(30-653)
  SLIT2:Dystroglycan = complex of Dystroglycan, SLIT2
References, PMID: 23217742

Participating genes (8): DAG1, ROBO1, RPS27A, SLIT2, UBA52, UBB, UBC, USP33